Organism: Homo sapiens
Evidence: text mining, prediction, high-throughput screens or automatic expansion of pathway diagrams; not curated as such by hand

Text-mined or predicted regulation:
1. SP1 (Transcription factor Sp1) induces transcription of [this gene product] [GEREDB; PMID 9931498]
2. Transcription factors without a cited paper, each regulates transcription of [this gene product]: AR [RegNetwork, TRED, DoRothEA confidence D]; FOS, GATA3, HNF4A, ZNF263 [PAZAR, DoRothEA confidence D]

Target: ECM1
Identifier: Q16610
Protein name: Extracellular matrix protein 1